A KEGG organism pathway
Organism: Yersinia ruckeri YRB (Prokaryotes > Bacteria > Enterobacteria > Yersinia)
Derived from the reference map by orthology, which does not show that the pathway is active here.

[Genes]
  nth (BD65_311): endonuclease III [K10773; EC 3.2.2.-, 4.2.99.18]
  ung (BD65_1095): uracil-DNA glycosylase [K03648; EC 3.2.2.27]
  mutY (BD65_1321): A/G-specific adenine glycosylase [K03575; EC 3.2.2.31]
  mutM (BD65_1919): DNA-formamidopyrimidine glycosylase [K10563; EC 3.2.2.23, 4.2.99.18]
  tag (BD65_2032): DNA-3-methyladenine glycosylase I family protein [K01246; EC 3.2.2.20]
  xth (BD65_238): exodeoxyribonuclease III [K01142; EC 3.1.11.2]
  BD65_768: apurinic endonuclease family protein [K01151; EC 3.1.21.2]
  polA (BD65_1956): DNA polymerase I [K02335; EC 2.7.7.7]
  recJ (BD65_1264): single-stranded-DNA-specific exonuclease RecJ [K07462; EC 3.1.-.-]
  BD65_1936: NAD-dependent DNA ligase adenylation domain protein [K01972; EC 6.5.1.2]
  ligA (BD65_942): DNA ligase, NAD-dependent [K01972; EC 6.5.1.2]

Name of this pathway: Base excision repair - Yersinia ruckeri YRB
KEGG pathway yru03410
Class: Genetic Information Processing > Replication and repair
